Pathway: Lipopolysaccharide biosynthesis - Salinispora arenicola
KEGG pathway saq00540
Organism: Salinispora arenicola (Prokaryotes > Bacteria > Actinomycetota > Salinispora)
The steps and any description are KEGG's general ones. This genome's genes are matched to them by orthology.
Class: Metabolism > Glycan biosynthesis and metabolism

Lipopolysaccharide (LPS) is the major component of the outer membrane of Gram-negative bacteria consisting of three domains: a hydrophobic anchor called lipid A, a non-repeating core oligosaccharide (OS) and a repetitive glycan polymer called O-antigen or O-polysaccharide (O-PS). The enzymes for the biosynthesis of lipid A are well conserved among Gram-negative bacterial species. The core OS connecting lipid A with O-antigen is divided into inner and outer parts. Five core types, K-12 and R1-R4, are identified in Escherichia coli, with the common inner part composed of Kdo (ketodeoxyoctulosonic acid) and Hep (heptose) residues and the outer part made of various sugar residues. O-antigen is the most variable part used for serotyping of pathogenic Escherichia coli, where about 170 types are known. All three domains are involved in toxicity, pathogenicity, antimicrobial resistance and other activities.

Reactions
* Sedoheptulose 7-phosphate <=> D-glycero-beta-D-manno-Heptose 7-phosphate (R05645, EC 5.3.1.28). Catalysed by D-sedoheptulose 7-phosphate isomerase: Sare_1749.
* D-glycero-beta-D-manno-Heptose 7-phosphate => D-glycero-beta-D-manno-Heptose 1,7-bisphosphate. ATP + D-glycero-beta-D-manno-Heptose 7-phosphate <=> ADP + D-glycero-beta-D-manno-Heptose 1,7-bisphosphate (R05646, EC 2.7.1.167). Catalysed by D-beta-D-heptose 7-phosphate kinase / D-beta-D-heptose 1-phosphate adenosyltransferase: Sare_1750, Sare_4360.
* D-glycero-beta-D-manno-Heptose 1-phosphate => ADP-D-glycero-beta-D-manno-heptose. ATP + D-glycero-beta-D-manno-Heptose 1-phosphate <=> Diphosphate + ADP-D-glycero-beta-D-manno-heptose (R05644, EC 2.7.7.70). Catalysed by D-beta-D-heptose 7-phosphate kinase / D-beta-D-heptose 1-phosphate adenosyltransferase: Sare_1750, Sare_4360.
* Sedoheptulose 7-phosphate <=> D-glycero-alpha-D-manno-Heptose 7-phosphate (R09769, EC 5.3.1.28). Catalysed by D-sedoheptulose 7-phosphate isomerase: Sare_1749.
